Chromatin organisation > post-translational histone modification > histone arginine methylation > TDRD3-TOP3B methyl-arginine reader complex > topoisomerase component TOP3b
Gossypium hirsutum, MapMan bin assignment (PLAZA 5.0)

Identifier: 12.3.4.3.2
Parent bin: Chromatin organisation > post-translational histone modification > histone arginine methylation > TDRD3-TOP3B methyl-arginine reader complex

Genes assigned to this bin (2):
- Gohir.D10G135200
- Gohir.A10G131800
